Mycolic acid biosynthesis - Acidiphilium multivorum
KEGG pathway amv00074
Organism: Acidiphilium multivorum (Prokaryotes > Bacteria > Alphaproteobacteria > Acidiphilium)
Projected from a reference pathway through KEGG orthologs, so not all of it need apply to this organism.
Only part of this genome's gene assignments is listed here.
Class: Metabolism > Lipid metabolism

## Reactions
Malonyl-CoA + Acyl-carrier protein => Malonyl-[acyl-carrier protein]. Malonyl-CoA + Acyl-carrier protein <=> CoA + Malonyl-[acyl-carrier protein] (R01626, EC 2.3.1.39). Catalysed by [acyl-carrier-protein] S-malonyltransferase: fabD (ACMV_15700).
Apo-[acyl-carrier protein] => Acyl-carrier protein. CoA + Apo-[acyl-carrier protein] <=> Adenosine 3',5'-bisphosphate + Acyl-carrier protein (R01625, EC 2.7.8.7). Catalysed by holo-[acyl-carrier protein] synthase: acpS (ACMV_06060).
